Organism: Lotus japonicus
Source: MapMan bin assignment (PLAZA 5.0)

Genes assigned to this bin (2):
- Lj2g0013322
- Lj4g0003075

MapMan bin: Protein translocation > endoplasmic reticulum > GET post-translational insertion system > component GET1
Identifier: 23.3.2.2
Parent bin: Protein translocation > endoplasmic reticulum > GET post-translational insertion system
